MapMan bin: RNA processing > RNA 3'-end processing > snRNA maturation > DSP snRNA processing complex > component DSP3/SIEL
Species: Zostera marina
Database: MapMan bin assignment (PLAZA 5.0)
Identifier: 16.3.2.1.3
Parent bin: RNA processing > RNA 3'-end processing > snRNA maturation > DSP snRNA processing complex

Genes assigned to this bin (1):
- Zosma01g18870
